A KEGG organism pathway
Organism: Mycobacterium adipatum (Prokaryotes > Bacteria > Actinomycetota > Mycobacterium)
The steps and any description are KEGG's general ones. This genome's genes are matched to them by orthology.
Only part of this genome's gene assignments is listed here.

Reaction sequence 1 (genes listed for only part of it)
1. D-Glucose 1-phosphate => UDP-glucose. UTP + D-Glucose 1-phosphate <=> Diphosphate + UDP-glucose (R00289, EC 2.7.7.9). Catalysed by UTP--glucose-1-phosphate uridylyltransferase: A7U43_24275.
2. UDP-glucose => Amylose. UDP-glucose + Amylose <=> UDP + Amylose (R00292, EC 2.4.1.11). Catalysed by glycogen synthase: A7U43_20620.
3. From the substrate of step 1: D-Glucose 1-phosphate => ADP-glucose. ATP + D-Glucose 1-phosphate <=> Diphosphate + ADP-glucose (R00948, EC 2.7.7.27). Catalysed by glucose-1-phosphate adenylyltransferase: A7U43_09935.
4. ADP-glucose => Amylose. Reaction R02421.
5. Amylose <=> Starch (R02110, EC 2.4.1.18). Catalysed by 1,4-alpha-glucan branching enzyme: A7U43_10820; 1,4-alpha-glucan branching enzyme: A7U43_20615.

Reaction sequence 2 (genes listed for only part of it)
1. D-Glucose 1-phosphate => ADP-glucose. Reaction R00948 (A7U43_09935), as in step 3 of reaction sequence 1.
2. ADP-glucose => Amylose. Reaction R02421.
3. Amylose => Starch. Reaction R02110 (A7U43_10820, A7U43_20615), as in step 5 of reaction sequence 1.
4. Starch => Maltodextrin. Starch + n H2O <=> (n+1) Maltodextrin (R11261, EC 3.2.1.68). Catalysed by isoamylase: A7U43_00770, A7U43_17115.
5. Maltodextrin <=> 1-alpha-D-[(1->4)-alpha-D-Glucosyl](n-1)-alpha-D-glucopyranoside (R01824, EC 5.4.99.15). Catalysed by (1->4)-alpha-D-glucan 1-alpha-D-glucosylmutase: A7U43_17120.
6. 1-alpha-D-[(1->4)-alpha-D-Glucosyl](n-1)-alpha-D-glucopyranoside => alpha,alpha-Trehalose. 1-alpha-D-[(1->4)-alpha-D-Glucosyl](n-1)-alpha-D-glucopyranoside + H2O <=> alpha,alpha-Trehalose + Maltodextrin (R11256, EC 3.2.1.141). Catalysed by maltooligosyltrehalose trehalohydrolase: A7U43_17125.

Reaction sequence 3
1. Starch => D-Glucose 1-phosphate. Starch + Orthophosphate <=> Amylose + D-Glucose 1-phosphate (R02111, EC 2.4.1.1). Catalysed by glycogen phosphorylase: A7U43_10830, A7U43_18295; 4-alpha-glucanotransferase: A7U43_15040.
2. D-Glucose 1-phosphate <=> D-Glucose 6-phosphate (R08639, EC 5.4.2.2). Catalysed by phosphoglucomutase: A7U43_21460.

Further reactions
D-Glucose => D-Glucose 6-phosphate. ATP + D-Glucose <=> ADP + D-Glucose 6-phosphate (R00299, EC 2.7.1.2). Catalysed by glucokinase: A7U43_25510.
alpha,alpha-Trehalose => D-Glucose. alpha,alpha-Trehalose + H2O <=> 2 D-Glucose (R00010, EC 3.2.1.28). Catalysed by alpha,alpha-trehalase: A7U43_10445; alpha,alpha-trehalase: A7U43_12590.
D-Glucose 6-phosphate <=> D-Fructose 6-phosphate (R00771, EC 5.3.1.9). Catalysed by glucose-6-phosphate isomerase: A7U43_24485.
UDP-glucose + D-Glucose 6-phosphate => alpha,alpha'-Trehalose 6-phosphate. UDP-glucose + alpha-D-Glucose 6-phosphate <=> UDP + alpha,alpha'-Trehalose 6-phosphate (R02737, EC 2.4.1.15). Catalysed by trehalose 6-phosphate synthase: A7U43_07225.
alpha,alpha'-Trehalose 6-phosphate => alpha,alpha-Trehalose. alpha,alpha'-Trehalose 6-phosphate + H2O <=> alpha,alpha-Trehalose + Orthophosphate (R02778, EC 3.1.3.12). Catalysed by trehalose 6-phosphate phosphatase: A7U43_06620.
alpha,alpha-Trehalose => alpha,alpha'-Trehalose 6-phosphate. alpha,alpha-Trehalose + Protein N(pi)-phospho-L-histidine <=> alpha,alpha'-Trehalose 6-phosphate + Protein histidine (R02780, EC 2.7.1.201). Catalysed by sugar PTS system EIIA component: A7U43_21535.
D-Glucose 1-phosphate + ADP-glucose => alpha-Maltose 1-phosphate. ADP-glucose + D-Glucose 1-phosphate <=> ADP + alpha-Maltose 1-phosphate (R11530, EC 2.4.1.342). Catalysed by alpha-maltose-1-phosphate synthase: A7U43_09930.
alpha-Maltose 1-phosphate => Amylose. alpha-Maltose 1-phosphate + Amylose(n) <=> Orthophosphate + Amylose(n+2) (R09994, EC 2.4.99.16). Catalysed by starch synthase (maltosyl-transferring): A7U43_10825.
Cellulose => Cellodextrin. Cellulose + H2O <=> Cellulose + Cellodextrin (R11307, EC 3.2.1.4). Catalysed by endoglucanase: A7U43_03640.
Cellodextrin <=> Cellobiose (R11308, EC 3.2.1.4). Catalysed by endoglucanase: A7U43_03640.
Starch <=> Dextrin + Maltose (R02112, EC 3.2.1.133). Catalysed by cyclomaltodextrinase / maltogenic alpha-amylase / neopullulanase: A7U43_15360.
Maltose => D-Glucose. Maltose + H2O <=> 2 D-Glucose (R00028, EC 3.2.1.20). Catalysed by alpha-glucosidase: A7U43_11860.
Maltose => Maltose 6'-phosphate. Protein N(pi)-phospho-L-histidine + Maltose <=> Protein histidine + Maltose 6'-phosphate (R04111, EC 2.7.1.208). Catalysed by sugar PTS system EIIA component: A7U43_21535.
Maltose => D-Glucose + Amylose. Amylose + n D-Glucose <=> n Maltose (R05196, EC 2.4.1.25). Catalysed by 4-alpha-glucanotransferase: A7U43_15040.
Maltose => alpha-Maltose 1-phosphate. ATP + Maltose <=> ADP + alpha-Maltose 1-phosphate (R09945, EC 2.7.1.175). Catalysed by maltokinase: A7U43_04400.
Cyclomaltodextrin => Maltodextrin. Cyclomaltodextrin + H2O <=> Maltodextrin (R03122, EC 3.2.1.54). Catalysed by cyclomaltodextrinase / maltogenic alpha-amylase / neopullulanase: A7U43_15360.
Maltodextrin => Maltose. Maltodextrin + H2O <=> Maltose (R11262, EC 3.2.1.133). Catalysed by cyclomaltodextrinase / maltogenic alpha-amylase / neopullulanase: A7U43_15360.
Sucrose => D-Glucose + D-Fructose. Sucrose + H2O <=> D-Fructose + D-Glucose (R00801, EC 3.2.1.20). Catalysed by alpha-glucosidase: A7U43_11860.

This pathway is Starch and sucrose metabolism - Mycobacterium adipatum.
KEGG pathway madi00500
Class: Metabolism > Carbohydrate metabolism

Modules complete in this genome
Glycogen biosynthesis, glucose-1P => glycogen/starch (M00854)
